Iron-sulfur cluster biosynthesis in Colletotrichum trifolii

Class: Cofactor biosynthesis. Proteins placed by automatic annotation (unreviewed entries).

Other members. Genes: CTRI78_v009475 (A0A4R8QUY6)
